A KEGG organism pathway
Organism: Macaca nemestrina (pig-tailed macaque) (Eukaryotes > Animals > Mammals > Primates)
The steps and any description are KEGG's general ones. This genome's genes are matched to them by orthology.

Genes:
AMPD1 (105479148): AMP deaminase 1 isoform X1 [K01490; EC 3.5.4.6]
AMPD2 (105479271): AMP deaminase 2 isoform X1 [K01490; EC 3.5.4.6]
AMPD3 (105488771): AMP deaminase 3 isoform X1 [K01490; EC 3.5.4.6]
ATP1A1 (105479125): sodium/potassium-transporting ATPase subunit alpha-1 isoform X1 [K01539; EC 7.2.2.13]
ATP1A3 (105495619): sodium/potassium-transporting ATPase subunit alpha-3 [K01539; EC 7.2.2.13]
ATP1A2 (105498164): sodium/potassium-transporting ATPase subunit alpha-2 [K01539; EC 7.2.2.13]
ATP1A4 (105498166): sodium/potassium-transporting ATPase subunit alpha-4 [K01539; EC 7.2.2.13]
ATP1B4 (105468413): protein ATP1B4 isoform X1 [K01540]
ATP1B3 (105469989): sodium/potassium-transporting ATPase subunit beta-3 isoform X1 [K01540]
ATP1B2 (105473682): sodium/potassium-transporting ATPase subunit beta-2 [K01540]
ATP1B1 (105493025): sodium/potassium-transporting ATPase subunit beta-1 [K01540]
ENO3 (105474378): beta-enolase [K01689; EC 4.2.1.11]
ENO1 (105479191): alpha-enolase isoform X2 [K01689; EC 4.2.1.11]
ENO2 (105484211): gamma-enolase [K01689; EC 4.2.1.11]
FMN2 (105474638): formin-2 isoform X1 [K02184]
DAAM1 (105473635): disheveled-associated activator of morphogenesis 1 isoform X1 [K04512]
DAAM2 (105489669): disheveled-associated activator of morphogenesis 2 isoform X2 [K04512]
THBS4 (105475080): thrombospondin-4 isoform X1 [K04659]
COMP (105486691): cartilage oligomeric matrix protein [K04659]
THBS2 (105487598): thrombospondin-2 [K04659]
THBS3 (105498006): thrombospondin-3 isoform X1 [K04659]
DCN (105483740): decorin [K04660]
LAMA2 (105465590): laminin subunit alpha-2 isoform X1 [K05637]
LAMA1 (105478856): laminin subunit alpha-1 isoform X2 [K05637]
ACTG1 (105469296): actin, cytoplasmic 2 [K05692]
105474784: LOW QUALITY PROTEIN: actin-like [K05692]
ACTB (105497365): actin, cytoplasmic 1 [K05692]
VCL (105466004): vinculin isoform X1 [K05700]
FN1 (105481166): fibronectin isoform X1 [K05717]
ITGB1 (105479922): integrin beta-1 isoform X1 [K05719]
MYL1 (105481136): myosin light chain 1/3, skeletal muscle isoform isoform X1 [K05738]
DIAPH1 (105466980): LOW QUALITY PROTEIN: protein diaphanous homolog 1 [K05740]
DIAPH2 (105497495): protein diaphanous homolog 2 [K05741]
DIAPH3 (105485577): protein diaphanous homolog 3 isoform X1 [K05745]
TNNC1 (105480547): troponin C, slow skeletal and cardiac muscles [K05865]
SPTAN1 (105463988): spectrin alpha chain, non-erythrocytic 1 [K06114]
SPTBN1 (105465041): spectrin beta chain, non-erythrocytic 1 isoform X1 [K06115]
SPTBN5 (105491829): spectrin beta chain, non-erythrocytic 5 [K06115]
SPTBN4 (105495626): spectrin beta chain, non-erythrocytic 4 isoform X1 [K06115]
COL1A1 (105472370): collagen alpha-1(I) chain isoform X1 [K06236]
COL1A2 (105475526): collagen alpha-2(I) chain [K06236]
COL4A4 (105473978): collagen alpha-4(IV) chain isoform X1 [K06237]
COL4A3 (105473981): collagen alpha-3(IV) chain isoform X1 [K06237]
COL4A2 (105485298): collagen alpha-2(IV) chain [K06237]
COL4A1 (105485301): LOW QUALITY PROTEIN: collagen alpha-1(IV) chain [K06237]
COL4A6 (105490453): collagen alpha-6(IV) chain isoform X1 [K06237]
COL4A5 (105490456): collagen alpha-5(IV) chain isoform X1 [K06237]
COL6A2 (105472481): collagen alpha-2(VI) chain isoform X1 [K06238]
COL6A1 (105472484): collagen alpha-1(VI) chain [K06238]
COL6A6 (105490394): collagen alpha-6(VI) chain isoform X1 [K06238]
COL6A5 (105490396): collagen alpha-5(VI) chain isoform X1 [K06238]
105490397: collagen alpha-4(VI) chain-like isoform X1 [K06238]
AGRN (105498298): agrin [K06254]
HSPG2 (105494393): basement membrane-specific heparan sulfate proteoglycan core protein isoform X1 [K06255]
SDC1 (105479875): syndecan 1 [K06257]
DAG1 (105480444): dystroglycan 1 [K06265]
TLN1 (105485738): talin-1 isoform X1 [K06271]
TLN2 (105489073): talin-2 isoform X1 [K06271]
ZYX (105471178): zyxin [K06273]
ITGA2B (105469039): integrin alpha-IIb [K06476]
ITGA1 (105499359): integrin alpha-1 [K06480]
ITGA2 (105499361): integrin alpha-2 [K06481]
ITGA3 (105472360): integrin alpha-3 isoform X1 [K06482]
ITGA4 (105499538): integrin alpha-4 [K06483]
ITGA5 (105474221): integrin alpha-5 [K06484]
ITGA6 (105483230): integrin alpha-6 isoform X1 [K06485]
ITGAV (105468297): LOW QUALITY PROTEIN: integrin alpha-V [K06487]
ITGB3 (105483061): integrin beta-3 [K06493]
ITGB4 (105469171): integrin beta-4 isoform X1 [K06525]
ITGA7 (105474183): integrin alpha-7 isoform X1 [K06583]
ITGA8 (105488206): integrin alpha-8 [K06584]
ITGA9 (105480186): integrin alpha-9 [K06585]
ITGA10 (105479040): integrin alpha-10 isoform X1 [K06586]
ITGA11 (105487976): integrin alpha-11 isoform X1 [K06587]
ITGB5 (105470255): integrin beta-5 [K06588]
ITGB6 (105493177): integrin beta-6 isoform X1 [K06589]
ITGB7 (105474288): integrin beta-7 [K06590]
ITGB8 (105475918): LOW QUALITY PROTEIN: integrin beta-8 [K06591]
VCAN (105475040): versican core protein isoform X1 [K06793]
FBN1 (105490699): fibrillin-1 isoform X1 [K06825]
NID1 (105474781): LOW QUALITY PROTEIN: nidogen-1 [K06826]
NID2 (105481822): nidogen-2 isoform X1 [K06826]
DSG2 (105468065): desmoglein 2 [K07597]
DSC2 (105468116): desmocollin-2 isoform X1 [K07601]
VIM (105488219): vimentin [K07606]
DES (105481267): desmin [K07610]
LMNB1 (105463166): lamin-B1 [K07611]
LMNB2 (105485806): lamin-B2 isoform X1 [K07611]
BGN (105467337): biglycan [K08118]
COL9A3 (105470727): collagen alpha-3(IX) chain [K08131]
COL9A1 (105479481): collagen alpha-1(IX) chain isoform X1 [K08131]
COL9A2 (105494804): collagen alpha-2(IX) chain isoform X1 [K08131]
CAPN3 (105491693): calpain-3 isoform X2 [K08573; EC 3.4.22.54]
ANK2 (105486421): ankyrin-2 [K09255]
ANK3 (105466182): ankyrin-3 isoform X3 [K09259]
TPM3 (105497962): tropomyosin alpha-3 chain isoform X1 [K09290]
CSRP2 (105473322): cysteine and glycine-rich protein [K09377]
CSRP1 (105484721): cysteine and glycine-rich protein [K09377]
CSRP3 (105486998): cysteine and glycine-rich protein [K09377]
JUP (105472145): junction plakoglobin [K10056]
MYL2 (105493412): myosin regulatory light chain 2, ventricular/cardiac muscle isoform [K10351]
MYH9 (105464519): myosin-9 [K10352]
MYH11 (105467913): myosin-11 [K10352]
MYH10 (105474109): myosin-10 isoform X1 [K10352]
MYH14 (105497163): LOW QUALITY PROTEIN: myosin-14 [K10352]
ACTA1 (105499142): actin, alpha skeletal muscle [K10354]
CAPZA2 (105475615): F-actin-capping protein subunit alpha-2 [K10364]
CAPZA1 (105479186): F-actin-capping protein subunit alpha-1 [K10364]
CAPZA3 (105481385): F-actin-capping protein subunit alpha-3 [K10364]
CAPZB (105483111): F-actin-capping protein subunit beta isoform X1 [K10365]
DMD (105490348): dystrophin isoform X2 [K10366]
TMOD1 (105477187): tropomodulin-1 [K10370]
TMOD3 (105490244): tropomodulin-3 [K10370]
TMOD2 (105490315): tropomodulin-2 [K10370]
TMOD4 (105497834): tropomodulin-4 [K10370]
TNNI1 (105484714): troponin I, slow skeletal muscle [K10371]
TNNT1 (105497306): troponin T, slow skeletal muscle [K10372]
TPM1 (105488994): tropomyosin alpha-1 chain isoform X1 [K10373]
TPM2 (105485734): tropomyosin beta chain isoform X3 [K10374]
TPM4 (105493839): tropomyosin alpha-4 chain isoform X1 [K10375]
DSP (105487390): desmoplakin isoform X1 [K10381]
PLEC (105488470): plectin isoform X1 [K10388]
TRIM54 (105479754): tripartite motif-containing protein 54 [K10653]
TRIM55 (105482188): tripartite motif-containing protein 55 [K10654]
TRIM63 (105494490): E3 ubiquitin-protein ligase TRIM63 [K10655; EC 2.3.2.27]
TNNC2 (105496455): troponin C, skeletal muscle [K12042]
TNNI2 (105469793): troponin I, fast skeletal muscle [K12043]
TNNI3 (105496973): troponin I, cardiac muscle [K12044]
TNNT2 (105484711): troponin T, cardiac muscle isoform X1 [K12045]
TNNT3 (105469832): LOW QUALITY PROTEIN: troponin T, fast skeletal muscle [K12046]
ACTC1 (105492919): actin, alpha cardiac muscle 1 [K12314]
ACTG2 (105465277): actin, gamma-enteric smooth muscle [K12315]
MYBPC1 (105493834): myosin-binding protein C, slow-type isoform X1 [K12557]
SGCD (105482381): delta-sarcoglycan [K12563]
SGCG (105490258): gamma-sarcoglycan [K12564]
SGCA (105472369): alpha-sarcoglycan [K12565]
SGCB (105499578): beta-sarcoglycan [K12566]
TTN (105468968): titin [K12567; EC 2.7.11.1]
MYBPC3 (105471685): myosin-binding protein C, cardiac-type [K12568]
EMD (105467949): emerin [K12569]
LMNA (105498034): lamin [K12641]
PKP2 (105484283): plakophilin 2 [K12642]
MYL3 (105480374): myosin light chain 3 [K12749]
MYL4 (105483065): myosin light chain 4 isoform X1 [K12750]
MYL5 (105483812): LOW QUALITY PROTEIN: myosin light chain 5 [K12753]
MYL7 (105494212): myosin regulatory light chain 2, atrial isoform [K12754]
105482353: myosin regulatory light polypeptide 9 [K12755]
MYL9 (105496295): myosin regulatory light polypeptide 9 [K12755]
MYL11 (105482913): myosin regulatory light chain 2, skeletal muscle isoform [K12758]
ELN (105466369): elastin [K14211]
FHL1 (105481378): four and a half LIM domains protein 1 isoform X1 [K14365]
FHL2 (105490162): four and a half LIM domains protein 2 isoform X1 [K14380]
SDC3 (112422933): syndecan 3 [K16337]
SDC4 (105496534): syndecan 4 [K16338]
THBS1 (105492481): thrombospondin-1 [K16857]
FBLN1 (105464284): fibulin-1 isoform X1 [K17307]
FBLN2 (105477743): fibulin-2 isoform X1 [K17307]
OBSCN (105499675): obscurin isoform X1 [K17531; EC 2.7.11.1]
MYH7 (105499596): myosin-7 [K17751]
105499597: myosin-6 [K17751]
NEB (105492667): nebulin [K18267]
SYNE1 (105489042): nesprin-1 isoform X1 [K19326]
SYNE2 (105473730): nesprin-2 [K19346]
SUN2 (105464439): SUN domain-containing protein 2 [K19347]
SUN1 (105483427): SUN domain-containing protein 1 isoform X1 [K19347]
LBR (105478369): lamin-B receptor [K19532; EC 1.3.1.70]
COL3A1 (105468239): collagen alpha-1(III) chain [K19720]
COL11A1 (105466263): collagen alpha-1(XI) chain isoform X1 [K19721]
COL5A2 (105468235): collagen alpha-2(V) chain [K19721]
COL5A1 (105471887): collagen alpha-1(V) chain isoform X1 [K19721]
COL11A2 (105474438): collagen alpha-2(XI) chain isoform X1 [K19721]
COL5A3 (105478152): collagen alpha-3(V) chain isoform X1 [K19721]
COL24A1 (105482774): collagen alpha-1(XXIV) chain isoform X1 [K19721]
COL27A1 (105487076): collagen alpha-1(XXVII) chain isoform X1 [K19721]
PDLIM5 (105479611): PDZ and LIM domain protein 5 isoform X1 [K19867]
PDLIM7 (105484047): PDZ and LIM domain protein 7 isoform X1 [K19867]
LDB3 (105495980): LIM domain-binding protein 3 isoform X1 [K19867]
MYOT (105467254): myotilin [K19875]
TCAP (105472248): telethonin [K19879]
ACTN3 (105469643): LOW QUALITY PROTEIN: alpha-actinin-3 [K21073]
ACTN2 (105474620): alpha-actinin-2 isoform X1 [K21073]
ANKRD1 (105480462): ankyrin repeat domain-containing protein 1 [K21433]
ANKRD23 (105490050): ankyrin repeat domain-containing protein 23 [K21438]
SYNE3 (105467472): nesprin-3 isoform X1 [K21761]
MYPN (105466129): myopalladin isoform X1 [K22028]
LMOD2 (105475011): leiomodin-2 [K22030]
LMOD3 (105483868): leiomodin-3 [K22030]
LMOD1 (105484724): leiomodin-1 [K22030]
SSPN (105492151): sarcospan [K22194]
FBN2 (105467220): fibrillin-2 isoform X1 [K23342]
FBN3 (105486985): fibrillin-3 [K23342]
PDLIM3 (105466559): PDZ and LIM domain protein 3 isoform X1 [K23353]
PDLIM4 (105467183): PDZ and LIM domain protein 4 isoform X1 [K23353]
PDLIM1 (105478485): PDZ and LIM domain protein 1 [K23353]
PDLIM2 (105482077): PDZ and LIM domain protein 2 isoform X1 [K23353]
SPTBN2 (105469651): spectrin beta chain, non-erythrocytic 2 isoform X1 [K23932]
FMNL1 (105468687): formin-like protein 1 isoform X1 [K23957]
FMNL2 (105492660): formin-like protein 2 isoform X1 [K23957]
FMNL3 (105492868): formin-like protein 3 isoform X1 [K23957]
INF2 (105489925): LOW QUALITY PROTEIN: inverted formin-2 [K23958]
SNTA1 (105496215): alpha-syntrophin [K24063]
SNTB1 (105468517): beta-syntrophin [K24064]
SNTB2 (105491365): beta-syntrophin [K24064]
SYNPO2 (105486187): synaptopodin-2 isoform X1 [K24066]
MYH3 (105473568): myosin-3 [K24220]
MYH8 (105473569): myosin-8 isoform X1 [K24220]
105473571: myosin-4 [K24220]
MYH1 (105473572): myosin-1 [K24220]
105473573: myosin-2 [K24220]
MYH13 (105473722): myosin-13 [K24220]
MYH15 (105477550): myosin-15 [K24220]
MYH7B (105496253): myosin-7B isoform X1 [K24220]
FHL3 (105494758): four and a half LIM domains protein 3 [K24414]
NRAP (105466913): nebulin-related-anchoring protein isoform X1 [K24421]
MYBPHL (105479284): myosin-binding protein H-like isoform X1 [K24494]
MYBPH (105484763): myosin-binding protein H isoform X1 [K24494]
MYOM1 (105478822): myomesin-1 isoform X1 [K24495]
MYOM2 (105491891): myomesin-2 [K24495]
MYOM3 (105494442): myomesin-3 [K24495]
NEBL (105480053): nebulette isoform X1 [K25865]
MYOZ1 (105466018): myozenin-1 [K26050]
MYOZ3 (105466863): myozenin-3 [K26050]
MYOZ2 (105486183): myozenin-2 [K26050]
DTNA (105498620): dystrobrevin alpha [K26998]
SGCE (105475528): epsilon-sarcoglycan [K27061]
SGCZ (105491117): zeta-sarcoglycan [K27062]
XIRP1 (105480221): xin actin-binding repeat-containing protein [K27381]
XIRP2 (105483297): xin actin-binding repeat-containing protein [K27381]
CKM (105478542): creatine kinase M-type [K27382; EC 2.7.3.2]
105471454: filamin-C isoform X2 [K27393]
105474513: filamin-C-like [K27393]
TMEM43 (105477750): transmembrane protein 43 [K27488]

This pathway is Cytoskeleton in muscle cells - Macaca nemestrina (pig-tailed macaque).
KEGG pathway mni04820
Class: Cellular Processes > Cell motility
